# Protein modification > phosphorylation > TKL protein kinase superfamily > RLCK-VIII receptor-like protein kinase families

Organism: Anthoceros agrestis
Source: MapMan bin assignment (PLAZA 5.0)

Protein modification > phosphorylation > TKL protein kinase superfamily > RLCK-VIII receptor-like protein kinase families > receptor-like protein kinase (RLCK-VIII) (1):
- AagrBONN_evm.TU.Sc2ySwM_117.687

Identifier: 18.4.1.38
Parent bin: Protein modification > phosphorylation > TKL protein kinase superfamily
Child terms with annotated genes: Protein modification > phosphorylation > TKL protein kinase superfamily > RLCK-VIII receptor-like protein kinase families > receptor-like protein kinase (RLCK-VIII) (1)
